MapMan bin: Cell cycle organisation > cell cycle control > cyclin-dependent regulation > cyclin-dependent protein kinase complex > catalytic component CDKB
Species: Capsicum annuum
Database: MapMan bin assignment (PLAZA 5.0)
Identifier: 13.1.1.2.2
Parent bin: Cell cycle organisation > cell cycle control > cyclin-dependent regulation > cyclin-dependent protein kinase complex

Genes assigned to this bin (2):
- CAN.G1092.5
- CAN.G1330.20
